A KEGG organism pathway
Organism: Winkia neuii subsp. anitrata (Prokaryotes > Bacteria > Actinomycetota > Winkia)
Genes are placed on KEGG's reference pathway by orthology. The organism may not use every step.
Only part of this genome's gene assignments is listed here.

Reaction sequence 1:
Step 1: 3-Methyl-2-oxobutanoic acid + Acetyl-CoA => alpha-Isopropylmalate. alpha-Isopropylmalate + CoA <=> Acetyl-CoA + 3-Methyl-2-oxobutanoic acid + H2O (R01213, EC 2.3.3.13). Catalysed by 2-isopropylmalate synthase: leuA (PIG85_04510), cimA (PIG85_07250).
Step 2: alpha-Isopropylmalate <=> (2R,3S)-3-Isopropylmalate. alpha-Isopropylmalate <=> 2-Isopropylmaleate + H2O (R03968, EC 4.2.1.33). Catalysed by 3-isopropylmalate/(R)-2-methylmalate dehydratase large subunit: leuC (PIG85_07120); 3-isopropylmalate/(R)-2-methylmalate dehydratase small subunit: leuD (PIG85_07115). Then: (2R,3S)-3-Isopropylmalate <=> 2-Isopropylmaleate + H2O (R04001, EC 4.2.1.33). Catalysed by 3-isopropylmalate/(R)-2-methylmalate dehydratase large subunit: leuC; 3-isopropylmalate/(R)-2-methylmalate dehydratase small subunit: leuD.
Step 3: (2R,3S)-3-Isopropylmalate => 4-Methyl-2-oxopentanoate. (2R,3S)-3-Isopropylmalate + NAD+ <=> (2S)-2-Isopropyl-3-oxosuccinate + NADH + H+ (R04426, EC 1.1.1.85). Catalysed by 3-isopropylmalate dehydrogenase: PIG85_07265. Then: 4-Methyl-2-oxopentanoate + CO2 <=> (2S)-2-Isopropyl-3-oxosuccinate (R01652). Non-enzymatic.

Reaction sequence 2 (genes listed for only part of it):
Step 1: Pyruvate => (R)-2-Methylmalate. Reaction R07399.
Step 2: (R)-2-Methylmalate => 2-Methylmaleate. (R)-2-Methylmalate <=> 2-Methylmaleate + H2O (R03896, EC 4.2.1.35). Catalysed by 3-isopropylmalate/(R)-2-methylmalate dehydratase large subunit: leuC; 3-isopropylmalate/(R)-2-methylmalate dehydratase small subunit: leuD.
Step 3: 2-Methylmaleate => D-erythro-3-Methylmalate. 2-Methylmaleate + H2O <=> D-erythro-3-Methylmalate (R03898, EC 4.2.1.35). Catalysed by 3-isopropylmalate/(R)-2-methylmalate dehydratase large subunit: leuC; 3-isopropylmalate/(R)-2-methylmalate dehydratase small subunit: leuD.
Step 4: D-erythro-3-Methylmalate => 2-Oxobutanoate. 2-Oxobutanoate + CO2 + NADH + H+ <=> D-erythro-3-Methylmalate + NAD+ (R00994, EC 1.1.1.85). Catalysed by 3-isopropylmalate dehydrogenase: PIG85_07265.

Further reactions:
(R)-2,3-Dihydroxy-3-methylbutanoate => 3-Methyl-2-oxobutanoic acid. (R)-2,3-Dihydroxy-3-methylbutanoate <=> 3-Methyl-2-oxobutanoic acid + H2O (R04441, EC 4.2.1.9). Catalysed by dihydroxy-acid dehydratase: ilvD (PIG85_07245).
3-Methyl-2-oxobutanoic acid => L-Valine. L-Valine + 2-Oxoglutarate <=> 3-Methyl-2-oxobutanoic acid + L-Glutamate (R01214, EC 2.6.1.42). Catalysed by branched-chain amino acid aminotransferase: PIG85_07260.
(R)-2,3-Dihydroxy-3-methylpentanoate => (S)-3-Methyl-2-oxopentanoic acid. (R)-2,3-Dihydroxy-3-methylpentanoate <=> (S)-3-Methyl-2-oxopentanoic acid + H2O (R05070, EC 4.2.1.9). Catalysed by dihydroxy-acid dehydratase: ilvD.
(S)-3-Methyl-2-oxopentanoic acid => L-Isoleucine. L-Isoleucine + 2-Oxoglutarate <=> (S)-3-Methyl-2-oxopentanoic acid + L-Glutamate (R02199, EC 2.6.1.42). Catalysed by branched-chain amino acid aminotransferase: PIG85_07260.
L-Leucine <=> 4-Methyl-2-oxopentanoate. L-Leucine + 2-Oxoglutarate <=> 4-Methyl-2-oxopentanoate + L-Glutamate (R01090, EC 2.6.1.42). Catalysed by branched-chain amino acid aminotransferase: PIG85_07260.

This pathway is Valine, leucine and isoleucine biosynthesis - Winkia neuii subsp. anitrata.
KEGG pathway wne00290
Class: Metabolism > Amino acid metabolism

Modules complete in this genome:
Leucine biosynthesis, 2-oxoisovalerate => 2-oxoisocaproate (M00432)
